AGORA2 Bacteroides stercoris ERR1203945: Propanoate metabolism
Organism: Bacteroides stercoris ERR1203945
6 reactions and 11 genes.

1. Acetoacetyl Coenzyme A:Acetate Coa-Transferase, EC 6.2.1.16
   Acetoacetate + ATP + CoA => Acetoacetyl-CoA + AMP + Diphosphate  (cytosol)
   Genes: (ERR1203945.contigs.RAST.CDS.2084 or ERR1203945.contigs.RAST.CDS.1119 or ERR1203945.contigs.RAST.CDS.2207 or ERR1203945.contigs.RAST.CDS.1663 or ERR1203945.contigs.RAST.CDS.1899) and unknown gene

2. Methylmalonyl-CoA mutase, EC 5.4.99.2
   Succinyl-CoA <=> (R)-methylmalonyl-CoA(5-)  (cytosol)
   Genes: ERR1203945.contigs.RAST.CDS.2250 or ERR1203945.contigs.RAST.CDS.2251

3. methylmalonyl-CoA epimerase, EC 5.1.99.1
   (R)-methylmalonyl-CoA(5-) <=> (S)-methylmalonyl-CoA(5-)  (cytosol)
   Genes: ERR1203945.contigs.RAST.CDS.1444

4. 2-Oxobutanoate formate lyase, EC 2.3.1.54
   2-Oxobutanoate + CoA => Formate + Propanoyl-CoA  (cytosol)
   Genes: ERR1203945.contigs.RAST.CDS.1718

5. Phosphate acetyltransferase, EC 2.3.1.8
   phosphate + Propanoyl-CoA => CoA + Propanoyl phosphate  (cytosol)
   Genes: ERR1203945.contigs.RAST.CDS.1540

6. Propionate kinase, EC 2.7.2.1
   ADP + Propanoyl phosphate <=> ATP + Propionate  (cytosol)
   Genes: ERR1203945.contigs.RAST.CDS.1541

Genes: ERR1203945.contigs.RAST.CDS.2084, ERR1203945.contigs.RAST.CDS.1119, ERR1203945.contigs.RAST.CDS.2207, ERR1203945.contigs.RAST.CDS.1663, ERR1203945.contigs.RAST.CDS.1899, ERR1203945.contigs.RAST.CDS.1444, ERR1203945.contigs.RAST.CDS.2250, ERR1203945.contigs.RAST.CDS.2251, ERR1203945.contigs.RAST.CDS.1718, ERR1203945.contigs.RAST.CDS.1541, ERR1203945.contigs.RAST.CDS.1540